A KEGG organism pathway
Organism: Turicibacter bilis (Prokaryotes > Bacteria > other Bacillota > Turicibacter)
Projected from a reference pathway through KEGG orthologs, so not all of it need apply to this organism.

Reaction sequence 1:
Step 1: L-Serine => O-Acetyl-L-serine. L-Serine + Acetyl-CoA <=> O-Acetyl-L-serine + CoA (R00586, EC 2.3.1.30). Catalysed by serine O-acetyltransferase: cysE (J0J69_05675).
Step 2: O-Acetyl-L-serine + Hydrogen sulfide => L-Cysteine. O-Acetyl-L-serine + Hydrogen sulfide <=> L-Cysteine + Acetate (R00897, EC 2.5.1.47). Catalysed by cysteine synthase: cysK (J0J69_12645).

Further reactions:
Sulfite <=> Hydrogen sulfide. Hydrogen sulfide + 3 NADP+ + 3 H2O <=> Sulfite + 3 NADPH + 3 H+ (R00858, EC 1.8.1.2). Catalysed by anaerobic sulfite reductase subunit C: asrC (J0J69_00850); anaerobic sulfite reductase subunit A: asrA (J0J69_00840); anaerobic sulfite reductase subunit B: asrB (J0J69_00845).
3'-Phosphoadenylyl sulfate => Adenylyl sulfate. 3'-Phosphoadenylyl sulfate + H2O <=> Adenylyl sulfate + Orthophosphate (R00508, EC 3.1.3.7). Catalysed by bifunctional oligoribonuclease and PAP phosphatase NrnA: J0J69_05550, J0J69_10775.
Sulfite <=> Hydrogen sulfide. Sulfite + 3 NADH + 3 H+ <=> Hydrogen sulfide + 3 NAD+ + 3 H2O (R10146). Catalysed by anaerobic sulfite reductase subunit C: asrC; anaerobic sulfite reductase subunit A: asrA; anaerobic sulfite reductase subunit B: asrB.
Sulfur => Hydrogen sulfide. Hydrogen sulfide + NAD+ <=> Sulfur + NADH + H+ (R10419, EC 1.8.1.18). Catalysed by CoA-dependent NAD(P)H sulfur oxidoreductase: J0J69_04930.
Sulfur => Hydrogen sulfide. Hydrogen sulfide + NADP+ <=> Sulfur + NADPH + H+ (R10438, EC 1.8.1.18). Catalysed by CoA-dependent NAD(P)H sulfur oxidoreductase: J0J69_04930.

Compounds on the reference map, across all species:
Acetate; Succinate; 3'-Phosphoadenylyl sulfate; Adenosine 3',5'-bisphosphate; Sulfate; L-Serine; L-Methionine; Acetaldehyde; Sulfur; Sulfite; L-Cysteine; L-Homocysteine; Propanoate; Adenylyl sulfate; Taurine; L-Homoserine; Hydrogen sulfide; Thiosulfate; Methanethiol; Acrylic acid; Dimethyl sulfide; Propenoyl-CoA; O-Acetyl-L-serine; 3-Hydroxypropanoate; O-Succinyl-L-homoserine; 4-Methylthio-2-oxobutanoic acid; Trithionate; Tetrathionate; S-Methyl-L-methionine; 2-(Methylthio)ethanesulfonate; S,S-Dimethyl-beta-propiothetin; 3-(Methylthio)propanoate; Dimethyl sulfone; Dimethyl sulfoxide; Methanesulfonic acid; Alkanesulfonate; S-Sulfanylglutathione; Polysulfide; 3-(Methylthio)propanoyl-CoA; 3-(Methylthio)acryloyl-CoA; (2R)-2-Hydroxy-4-(methylsulfanyl)butanoate; (2R)-4-(Dimethylsulfaniumyl)-2-hydroxybutanoate; Protein-trisulfide; 3-Aminopropyl(dimethyl)sulfanium; 3-Dimethylsulfoniopropionaldehyde

The pathway described above: Sulfur metabolism - Turicibacter bilis
KEGG pathway tbb00920
Class: Metabolism > Energy metabolism

Sulfur is an essential element for life and the metabolism of organic sulfur compounds plays an important role in the global sulfur cycle. Sulfur occurs in various oxidation states ranging from +6 in sulfate to -2 in sulfide (H2S). Sulfate reduction can occur in both an energy consuming assimilatory pathway and an energy producing dissimilatory pathway. The assimilatory pathway, which is found in a wide range of organisms, produces reduced sulfur compounds for the biosynthesis of S-containing amino acids and does not lead to direct excretion of sulfide. In the dissimilatory pathway, which is restricted to obligatory anaerobic bacterial and archaeal lineages, sulfate (or sulfur) is the terminal electron acceptor of the respiratory chain producing large quantities of inorganic sulfide. Both pathways start from the activation of sulfate by reaction with ATP to form adenylyl sulfate (APS). In the assimilatory pathway APS is converted to 3'-phosphoadenylyl sulfate (PAPS) and then reduced to sulfite, and sulfite is further reduced to sulfide by the assimilatory sulfite reductase. In the dissimilatory pathway APS is directly reduced to sulfite, and sulfite is further reduced to sulfide by the dissimilatory sulfite reductase. The capacity for oxidation of sulfur is quite widespread among bacteria and archaea, comprising phototrophs and chemolithoautotrophs. The SOX (sulfur-oxidation) system is a well-known sulfur oxidation pathway and is found in both photosynthetic and non-photosynthetic sulfur-oxidizing bacteria. Green sulfur bacteria and purple sulfur bacteria carry out anoxygenic photosynthesis with reduced sulfur compounds such as sulfide and elemental sulfur, as well as thiosulfate (in some species with the SOX system), as the electron donor for photoautotrophic growth. In some chemolithoautotrophic sulfur oxidizers (such as Thiobacillus denitrificans), it has been suggested that dissimilatory sulfur reduction enzymes operate in the reverse direction, forming a sulfur oxidation pathway from sulfite to APS and then to sulfate.

Modules complete in this genome:
Cysteine biosynthesis, serine => cysteine (M00021)
Sulfur reduction, sulfur => sulfide (M00986)

Related pathways:
Glycine, serine and threonine metabolism; Cysteine and methionine metabolism; Propanoate metabolism; Methane metabolism; Other carbon fixation pathways
